# Glycine, serine and threonine metabolism - Ceratina calcarata (carpenter bee)
KEGG pathway ccal00260
Organism: Ceratina calcarata (carpenter bee) (Eukaryotes > Animals > Insects > Hymenoptera)
The steps and any description are KEGG's general ones. This genome's genes are matched to them by orthology.
Class: Metabolism > Amino acid metabolism

Serine is derived from 3-phospho-D-glycerate, an intermediate of glycolysis, and glycine is derived from serine. Threonine is an essential amino acid, which animals cannot synthesize. In bacteria and plants, threonine is derived from aspartate.

## Serine biosynthesis, glycerate-3P => serine (module M00020, complete in this genome)
1) 3-Phospho-D-glycerate <=> 3-Phosphonooxypyruvate. 3-Phospho-D-glycerate + NAD+ <=> 3-Phosphonooxypyruvate + NADH + H+ (R01513, EC 1.1.1.95). Catalysed by D-3-phosphoglycerate dehydrogenase / 2-oxoglutarate reductase: 108630182.
2) 3-Phosphonooxypyruvate <=> O-Phospho-L-serine. O-Phospho-L-serine + 2-Oxoglutarate <=> 3-Phosphonooxypyruvate + L-Glutamate (R04173, EC 2.6.1.52). Catalysed by phosphoserine aminotransferase: 108624135.
3) O-Phospho-L-serine => L-Serine. O-Phospho-L-serine + H2O <=> L-Serine + Orthophosphate (R00582, EC 3.1.3.3). Catalysed by phosphoserine phosphatase: aay (108628078).

## Glycine cleavage system (module M00621, complete in this genome)
1) Glycine + Lipoylprotein <=> [Protein]-S8-aminomethyldihydrolipoyllysine + CO2 (R03425, EC 1.4.4.2). Catalysed by glycine cleavage system P protein (glycine dehydrogenase): 108623577.
2) [Protein]-S8-aminomethyldihydrolipoyllysine + Tetrahydrofolate <=> Dihydrolipoylprotein + 5,10-Methylenetetrahydrofolate + Ammonia (R04125, EC 2.1.2.10). Catalysed by glycine cleavage system T protein (aminomethyltransferase): 108626055.
3) Dihydrolipoylprotein => Lipoylprotein. Dihydrolipoylprotein + NAD+ <=> Lipoylprotein + NADH + H+ (R03815, EC 1.8.1.4). Catalysed by dihydrolipoyl dehydrogenase: 108630908.
4) From the substrate of step 2: Glycine + Tetrahydrofolate => Ammonia + 5,10-Methylenetetrahydrofolate. Glycine + Tetrahydrofolate + NAD+ <=> 5,10-Methylenetetrahydrofolate + Ammonia + CO2 + NADH + H+ (R01221, EC 1.4.1.27). Catalysed by glycine cleavage system P protein (glycine dehydrogenase): 108623577; dihydrolipoyl dehydrogenase: 108630908; glycine cleavage system T protein (aminomethyltransferase): 108626055; glycine cleavage system H protein: ppl (108625162).

## Cysteine biosynthesis, homocysteine + serine => cysteine (module M00338, complete in this genome)
1) L-Serine + L-Homocysteine => L-Cystathionine. L-Serine + L-Homocysteine <=> L-Cystathionine + H2O (R01290, EC 4.2.1.22). Catalysed by cystathionine beta-synthase: Cbs (108623570).
2) L-Cystathionine <=> L-Cysteine. L-Cystathionine + H2O <=> L-Cysteine + Ammonia + 2-Oxobutanoate (R01001, EC 4.4.1.1). Catalysed by cystathionine gamma-lyase: Cth (108626447).

## Further reactions
Glycine <=> L-Serine. 5,10-Methylenetetrahydrofolate + Glycine + H2O <=> Tetrahydrofolate + L-Serine (R00945, EC 2.1.2.1). Catalysed by glycine hydroxymethyltransferase: Shmt (108625541).
L-Serine => Pyruvate. L-Serine <=> Pyruvate + Ammonia (R00220, EC 4.3.1.19). Catalysed by threonine dehydratase: Srr (108627036).
Sarcosine => Glycine. Sarcosine + Tetrahydrofolate + Electron-transferring flavoprotein <=> Glycine + 5,10-Methylenetetrahydrofolate + Reduced electron-transferring flavoprotein (R00611, EC 1.5.8.3). Catalysed by sarcosine dehydrogenase: 108629225.
Betaine aldehyde => Betaine. Betaine aldehyde + NAD+ + H2O <=> Betaine + NADH + 2 H+ (R02565, EC 1.2.1.8). Catalysed by aldehyde dehydrogenase family 7 member A1: Aldh7A1 (108627760).
Betaine aldehyde => Betaine. Betaine aldehyde + NADP+ + H2O <=> Betaine + NADPH + 2 H+ (R02566, EC 1.2.1.8). Catalysed by aldehyde dehydrogenase family 7 member A1: Aldh7A1.
L-Threonine <=> Glycine. L-Threonine <=> Glycine + Acetaldehyde (R00751, EC 4.1.2.48). Catalysed by threonine aldolase: 108632146.
Glycine <=> Sarcosine. S-Adenosyl-L-methionine + Glycine <=> S-Adenosyl-L-homocysteine + Sarcosine (R00367, EC 2.1.1.20). Catalysed by glycine N-methyltransferase: Gnmt (108624035).
Glycine <=> L-2-Amino-3-oxobutanoic acid. Acetyl-CoA + Glycine <=> CoA + L-2-Amino-3-oxobutanoic acid (R00371, EC 2.3.1.29). Catalysed by glycine C-acetyltransferase: Gcat (108632305).
Glycine <=> Glyoxylate. Glycine + 2-Oxoglutarate <=> Glyoxylate + L-Glutamate (R00372, EC 2.6.1.44). Catalysed by alanine-glyoxylate transaminase / (R)-3-amino-2-methylpropionate-pyruvate transaminase: 108624048; alanine-glyoxylate transaminase / serine-glyoxylate transaminase / serine-pyruvate transaminase: Agxt (108629455).
Glycine => 5-Aminolevulinate. Succinyl-CoA + Glycine <=> 5-Aminolevulinate + CoA + CO2 (R00830, EC 2.3.1.37). Catalysed by 5-aminolevulinate synthase: Alas (108624863).
Glycine <=> L-Allothreonine. L-Allothreonine <=> Glycine + Acetaldehyde (R06171, EC 4.1.2.48). Catalysed by threonine aldolase: 108632146.
L-Threonine => 2-Oxobutanoate. L-Threonine <=> 2-Oxobutanoate + Ammonia (R00996, EC 4.3.1.19). Catalysed by threonine dehydratase: Srr.
L-Threonine => L-2-Amino-3-oxobutanoic acid. L-Threonine + NAD+ <=> L-2-Amino-3-oxobutanoic acid + NADH + H+ (R01465, EC 1.1.1.103). Catalysed by threonine 3-dehydrogenase: Tdh (108622095), 108627164.
L-Serine <=> Hydroxypyruvate. L-Serine + Pyruvate <=> Hydroxypyruvate + L-Alanine (R00585, EC 2.6.1.51). Catalysed by alanine-glyoxylate transaminase / serine-glyoxylate transaminase / serine-pyruvate transaminase: Agxt.
L-Serine <=> Glycine. L-Serine + Glyoxylate <=> Hydroxypyruvate + Glycine (R00588, EC 2.6.1.45). Catalysed by alanine-glyoxylate transaminase / serine-glyoxylate transaminase / serine-pyruvate transaminase: Agxt.
L-Serine => L-Cysteine. L-Serine + Hydrogen sulfide <=> L-Cysteine + H2O (R00891, EC 4.2.1.22). Catalysed by cystathionine beta-synthase: Cbs.
D-Glycerate <=> Hydroxypyruvate. D-Glycerate + NAD+ <=> Hydroxypyruvate + NADH + H+ (R01388, EC 1.1.1.81). Catalysed by glyoxylate/hydroxypyruvate reductase: 108625021, 108631275.
D-Glycerate <=> Hydroxypyruvate. D-Glycerate + NADP+ <=> Hydroxypyruvate + NADPH + H+ (R01392, EC 1.1.1.79, 1.1.1.81). Catalysed by glyoxylate/hydroxypyruvate reductase: 108625021, 108631275.
D-Glycerate => 2-Phospho-D-glycerate. D-Glycerate + ATP <=> 2-Phospho-D-glycerate + ADP (R08572, EC 2.7.1.165). Catalysed by glycerate 2-kinase: 108623899, 108629425.
2-Phospho-D-glycerate <=> 3-Phospho-D-glycerate (R01518, EC 5.4.2.11). Catalysed by 2,3-bisphosphoglycerate-dependent phosphoglycerate mutase: Pglym78 (108623897).

## Modules complete in this genome
Serine biosynthesis, glycerate-3P => serine (M00020)
Cysteine biosynthesis, homocysteine + serine => cysteine (M00338)
Glycine cleavage system (M00621)
